RNA processing > RNA splicing > U1/U2/U4/U5-associated Sm accessory ribonucleoprotein complex
Galdieria sulphuraria, MapMan bin assignment (Mercator4 X4, Ensembl Plants 39)

Identifier: 16.4.2
Parent bin: RNA processing > RNA splicing
Child terms with annotated genes: RNA processing > RNA splicing > U1/U2/U4/U5-associated Sm accessory ribonucleoprotein complex > Sm-B component (1); RNA processing > RNA splicing > U1/U2/U4/U5-associated Sm accessory ribonucleoprotein complex > Sm-D1 component (1); RNA processing > RNA splicing > U1/U2/U4/U5-associated Sm accessory ribonucleoprotein complex > Sm-D2 component (1); RNA processing > RNA splicing > U1/U2/U4/U5-associated Sm accessory ribonucleoprotein complex > Sm-D3 component (1); RNA processing > RNA splicing > U1/U2/U4/U5-associated Sm accessory ribonucleoprotein complex > Sm-E component (1); RNA processing > RNA splicing > U1/U2/U4/U5-associated Sm accessory ribonucleoprotein complex > Sm-F component (1); RNA processing > RNA splicing > U1/U2/U4/U5-associated Sm accessory ribonucleoprotein complex > Sm-G component (1)

RNA processing > RNA splicing > U1/U2/U4/U5-associated Sm accessory ribonucleoprotein complex > Sm-B component (1):
Gasu_12670

RNA processing > RNA splicing > U1/U2/U4/U5-associated Sm accessory ribonucleoprotein complex > Sm-D1 component (1):
- Gasu_41880 (small nuclear ribonucleoprotein D1)

RNA processing > RNA splicing > U1/U2/U4/U5-associated Sm accessory ribonucleoprotein complex > Sm-D2 component (1):
- Gasu_00100 (small nuclear ribonucleoprotein D2)

RNA processing > RNA splicing > U1/U2/U4/U5-associated Sm accessory ribonucleoprotein complex > Sm-D3 component (1):
Gasu_32670

RNA processing > RNA splicing > U1/U2/U4/U5-associated Sm accessory ribonucleoprotein complex > Sm-E component (1):
- Gasu_25970 (small nuclear ribonucleoprotein E)

RNA processing > RNA splicing > U1/U2/U4/U5-associated Sm accessory ribonucleoprotein complex > Sm-F component (1):
- Gasu_28640 (small nuclear ribonucleoprotein F)

RNA processing > RNA splicing > U1/U2/U4/U5-associated Sm accessory ribonucleoprotein complex > Sm-G component (1):
- Gasu_07880 (small nuclear ribonucleoprotein G)
